Galactose metabolism - Streptomyces malaysiensis HNM0141
KEGG pathway ssoi00052
Organism: Streptomyces malaysiensis HNM0141 (Prokaryotes > Bacteria > Actinomycetota > Streptomyces)
Derived from the reference map by orthology, which does not show that the pathway is active here.
Class: Metabolism > Carbohydrate metabolism

Galactose degradation, Leloir pathway, galactose => alpha-D-glucose-1P (module M00632, complete in this genome)
(1) D-Galactose <=> alpha-D-Galactose (R10619, EC 5.1.3.3). Catalysed by aldose 1-epimerase: I1A49_15075, I1A49_24520.
(2) alpha-D-Galactose => alpha-D-Galactose 1-phosphate. ATP + alpha-D-Galactose <=> ADP + alpha-D-Galactose 1-phosphate (R01092, EC 2.7.1.6). Catalysed by galactokinase: galK (I1A49_27800).
(3) alpha-D-Galactose 1-phosphate + UDP-glucose <=> UDP-alpha-D-galactose + D-Glucose 1-phosphate. UDP-glucose + alpha-D-Galactose 1-phosphate <=> D-Glucose 1-phosphate + UDP-alpha-D-galactose (R00955, EC 2.7.7.12). Catalysed by UDPglucose--hexose-1-phosphate uridylyltransferase: galT (I1A49_27790).
(4) UDP-alpha-D-galactose <=> UDP-glucose. UDP-glucose <=> UDP-alpha-D-galactose (R00291, EC 5.1.3.2). Catalysed by UDP-glucose 4-epimerase: I1A49_16095, I1A49_25570, galE (I1A49_27795), galE (I1A49_35505), galE (I1A49_37045).

Further reactions
* D-Galactonate => 2-Dehydro-3-deoxy-D-galactonate. D-Galactonate <=> 2-Dehydro-3-deoxy-D-galactonate + H2O (R03033, EC 4.2.1.6). Catalysed by galactonate dehydratase: I1A49_15045, dgoD (I1A49_33005).
* D-Tagatose 6-phosphate <=> D-Tagatose 1,6-bisphosphate. D-Tagatose 6-phosphate + ATP <=> D-Tagatose 1,6-bisphosphate + ADP (R03236, EC 2.7.1.11). Catalysed by ATP-dependent phosphofructokinase / diphosphate-dependent phosphofructokinase: I1A49_13430, I1A49_22535, I1A49_30505, I1A49_38240.
* Lactose => alpha-D-Glucose + D-Galactose. Lactose + H2O <=> alpha-D-Glucose + D-Galactose (R01678, EC 3.2.1.23). Catalysed by beta-galactosidase: I1A49_35435, I1A49_37175, I1A49_38565.
* alpha-D-Glucose <=> alpha-D-Glucose 6-phosphate. ATP + alpha-D-Glucose <=> ADP + alpha-D-Glucose 6-phosphate (R01786, EC 2.7.1.2). Catalysed by glucokinase: I1A49_07530, I1A49_13465, I1A49_21130, I1A49_28855, I1A49_34110.
* Galactan => D-Galactose. Galactan + H2O <=> D-Galactose + Galactan (R01105, EC 3.2.1.23). Catalysed by beta-galactosidase: I1A49_35435, I1A49_37175, I1A49_38565; beta-galactosidase: I1A49_11440.
* alpha-D-Galactosyl-(1->3)-1D-myo-inositol <=> D-Galactose + myo-Inositol. alpha-D-Galactosyl-(1->3)-1D-myo-inositol + H2O <=> myo-Inositol + D-Galactose (R01194, EC 3.2.1.22). Catalysed by alpha-galactosidase: I1A49_37630; alpha-galactosidase: I1A49_00145, I1A49_07520, I1A49_33020, I1A49_33040, I1A49_37935, I1A49_42010.
* Raffinose => Sucrose. Raffinose + H2O <=> D-Galactose + Sucrose (R01103, EC 3.2.1.22). Catalysed by alpha-galactosidase: I1A49_37630; alpha-galactosidase: I1A49_00145, I1A49_07520, I1A49_33020, I1A49_33040, I1A49_37935, I1A49_42010.
* Sucrose => D-Glucose + D-Fructose. Sucrose + H2O <=> D-Fructose + D-Glucose (R00801, EC 3.2.1.20, 3.2.1.26). Catalysed by alpha-glucosidase: I1A49_06195, I1A49_06945, I1A49_09790, I1A49_13900; beta-fructofuranosidase: I1A49_46910, I1A49_46940.
* Raffinose => Melibiose. Raffinose + H2O <=> Melibiose + D-Fructose (R02410, EC 3.2.1.26). Catalysed by beta-fructofuranosidase: I1A49_46910, I1A49_46940.
* Melibiose => D-Galactose + D-Glucose. Melibiose + H2O <=> D-Galactose + D-Glucose (R01101, EC 3.2.1.22). Catalysed by alpha-galactosidase: I1A49_37630; alpha-galactosidase: I1A49_00145, I1A49_07520, I1A49_33020, I1A49_33040, I1A49_37935, I1A49_42010.
* Stachyose => D-Galactose + Raffinose. Stachyose + H2O <=> Raffinose + D-Galactose (R03634, EC 3.2.1.22). Catalysed by alpha-galactosidase: I1A49_37630; alpha-galactosidase: I1A49_00145, I1A49_07520, I1A49_33020, I1A49_33040, I1A49_37935, I1A49_42010.
* Stachyose => D-Gal alpha 1->6D-Gal alpha 1->6D-Glucose. Stachyose + H2O <=> D-Gal alpha 1->6D-Gal alpha 1->6D-Glucose + D-Fructose (R03635, EC 3.2.1.26). Catalysed by beta-fructofuranosidase: I1A49_46910, I1A49_46940.
* D-Gal alpha 1->6D-Gal alpha 1->6D-Glucose => Melibiose + D-Galactose. D-Gal alpha 1->6D-Gal alpha 1->6D-Glucose + H2O <=> D-Galactose + Melibiose (R05549, EC 3.2.1.22). Catalysed by alpha-galactosidase: I1A49_37630; alpha-galactosidase: I1A49_00145, I1A49_07520, I1A49_33020, I1A49_33040, I1A49_37935, I1A49_42010.
* D-Glucose 1-phosphate <=> UDP-glucose. UTP + D-Glucose 1-phosphate <=> Diphosphate + UDP-glucose (R00289, EC 2.7.7.9). Catalysed by UTP--glucose-1-phosphate uridylyltransferase: galU (I1A49_27510).
* 3-beta-D-Galactosyl-sn-glycerol <=> Glycerol + D-Galactose. 3-beta-D-Galactosyl-sn-glycerol + H2O <=> D-Galactose + Glycerol (R01104, EC 3.2.1.22). Catalysed by alpha-galactosidase: I1A49_37630; alpha-galactosidase: I1A49_00145, I1A49_07520, I1A49_33020, I1A49_33040, I1A49_37935, I1A49_42010.
* Epimelibiose <=> D-Mannose + D-Galactose. Epimelibiose + H2O <=> D-Mannose + D-Galactose (R01329, EC 3.2.1.22). Catalysed by alpha-galactosidase: I1A49_37630; alpha-galactosidase: I1A49_00145, I1A49_07520, I1A49_33020, I1A49_33040, I1A49_37935, I1A49_42010.
* Melibiitol <=> D-Sorbitol + D-Galactose. Melibiitol + H2O <=> D-Sorbitol + D-Galactose (R02926, EC 3.2.1.22). Catalysed by alpha-galactosidase: I1A49_37630; alpha-galactosidase: I1A49_00145, I1A49_07520, I1A49_33020, I1A49_33040, I1A49_37935, I1A49_42010.

Compounds on the reference map, across all species
UDP-glucose; D-Glucose; UDP-alpha-D-galactose; D-Fructose 6-phosphate; Sucrose; D-Fructose; D-Glucose 1-phosphate; Glycerone phosphate; Glycerol; D-Glyceraldehyde 3-phosphate; D-Galactose; myo-Inositol; D-Mannose; Lactose; alpha-D-Glucose; alpha-D-Galactose 1-phosphate; Raffinose; D-Glyceraldehyde; alpha-D-Glucose 6-phosphate; D-Sorbitol; D-Tagatose; D-Galactonate; alpha-D-Galactose; D-Tagatose 6-phosphate; D-Galactose 6-phosphate; N-Acetyl-D-galactosamine; 2-Dehydro-3-deoxy-D-galactonate; alpha-D-Galactosyl-(1->3)-1D-myo-inositol; 2-Dehydro-3-deoxy-6-phospho-D-galactonate; Stachyose; Galactitol; D-Galactosamine; D-Galactono-1,5-lactone; D-Galactono-1,4-lactone; UDP-alpha-D-galactofuranose; D-Tagatose 1,6-bisphosphate; Lactose 6'-phosphate; Melibiitol; Epimelibiose; 3-beta-D-Galactosyl-sn-glycerol; Melibiose; D-Gal alpha 1->6D-Gal alpha 1->6D-Glucose; Galactan; Galactitol 1-phosphate; N-Acetyl-D-galactosamine 6-phosphate; D-Galactosamine 6-phosphate

Modules complete in this genome
* Galactose degradation, Leloir pathway, galactose => alpha-D-glucose-1P (M00632)
* UDP-Gal biosynthesis, Gal => UDP-Gal (M00554)

Related pathways
* Glycolysis / Gluconeogenesis; Pentose phosphate pathway; Pentose and glucuronate interconversions; Fructose and mannose metabolism; Amino sugar and nucleotide sugar metabolism
